Ubiquinone and other terpenoid-quinone biosynthesis - Novosphingobium rhizosphaerae
KEGG pathway nrz00130
Organism: Novosphingobium rhizosphaerae (Prokaryotes > Bacteria > Alphaproteobacteria > Novosphingobium)
Derived from the reference map by orthology, which does not show that the pathway is active here.
Only part of this genome's gene assignments is listed here.
Class: Metabolism > Metabolism of cofactors and vitamins

Ubiquinone (UQ), also called coenzyme Q, and plastoquinone (PQ) are electron carriers in oxidative phosphorylation and photosynthesis, respectively. The quinoid nucleus of ubiquinone is derived from the shikimate pathway; 4-hydroxybenzoate is directly formed from chorismate in bacteria, while it can be formed from either chorismate or tyrosine in yeast. The following biosynthesis of terpenoid moiety involves reactions of prenylation, decarboxylation, and three hydroxylations alternating with three methylations. The order of these reactions are somewhat different between bacteria and yeast. Phylloquinone (vitamin K1), menaquinone (vitamin K2), and tocopherol (vitamin E) are fat-soluble vitamins. Phylloquinone is a compound present in all photosynthetic plants serving as a cofactor for photosystem I-mediated electron transport. Menaquinone is an obligatory component of the electron-transfer pathway in bacteria.

Reactions
- Phylloquinone => Phylloquinol. Phylloquinone + NADH + H+ <=> Phylloquinol + NAD+ (R03816, EC 1.6.5.2). Catalysed by NAD(P)H dehydrogenase (quinone): wrbA (R9J51_19320).
- Menaquinone => Menaquinol. Menaquinone + H+ + NADH <=> Menaquinol + NAD+ (R02964, EC 1.6.5.2). Catalysed by NAD(P)H dehydrogenase (quinone): wrbA.
